Adenosylcobalamin biosynthesis in Maribacter caenipelagi

Class: Cofactor biosynthesis. Proteins placed by automatic annotation (unreviewed entries).

Sub-pathway: adenosylcobalamin from cob(II)yrinate a,c-diamide
Step 2 of 7: corrinoid adenosyltransferase (EC 2.5.1.17). Genes: DFQ03_1519 (A0A4R7D775)
  2 cob(II)alamin + reduced [electron-transfer flavoprotein] + 2 ATP = 2 adenosylcob(III)alamin + 2 triphosphate + oxidized [electron-transfer flavoprotein] + 3 H(+) [RHEA:28671]
  2 cob(II)yrinate a,c diamide + reduced [electron-transfer flavoprotein] + 2 ATP = 2 adenosylcob(III)yrinate a,c-diamide + 2 triphosphate + oxidized [electron-transfer flavoprotein] + 3 H(+) [RHEA:11528]
